Pyrimidine biosynthesis in Roseburia hominis A2-183

Genome GCF_000225345.1 (Clostridia); 8 of 10 orthologous groups present.

- PyrB, Asparta (COG0540; Hte carbamoyltransferase, catalytic subunit): RHOM_RS09815 (WP_044024664.1, 306 aa)
- AllB, Dihydroorotase (COG0044; EC 3.5.2.3): RHOM_RS03945 (WP_044024831.1, 443 aa)
  (S)-dihydroorotate + H2O = N-carbamoyl-L-aspartate + H(+)
- PyrD, Dihydroorotate dehydrogenase (COG0167; EC 1.3.5.2): RHOM_RS03955 (WP_014078973.1, 302 aa)
  (S)-dihydroorotate + a quinone = orotate + a quinol
- PyrE, Orotate phosphoribosyltransferase (COG0461; EC 2.4.2.10): RHOM_RS04110 (WP_014079004.1, 226 aa)
  orotidine 5'-phosphate + diphosphate = orotate + 5-phospho-alpha-D-ribose 1-diphosphate
- PyrF, Orotidine-5'-phosphate decarboxylase (COG0284; EC 4.1.1.23): RHOM_RS14370 (WP_014081020.1, 232 aa)
  orotidine 5'-phosphate + H(+) = UMP + CO2
- Adk, Adenylate kinase (COG0563; EC 2.7.4.3): RHOM_RS14130 (WP_014080972.1, 214 aa)
  AMP + ATP = 2 ADP
- PyrH, Uridylate kinase (COG0528; EC 2.7.4.22): RHOM_RS06995 (WP_014079587.1, 232 aa)
  UMP + ATP = UDP + ADP
- PyrG, CTP synthase (UTP-ammonia lyase) (COG0504; EC 6.3.4.2): RHOM_RS02370 (WP_014078659.1, 535 aa)
  UTP + L-glutamine + ATP + H2O = CTP + L-glutamate + ADP + phosphate + 2 H(+)
Not found in this genome: PyrC (COG0418), Ndk (COG0105)
